# Benzoate degradation - Lelliottia jeotgali
KEGG pathway lef00362
Organism: Lelliottia jeotgali (Prokaryotes > Bacteria > Enterobacteria > Lelliottia)
Projected from a reference pathway through KEGG orthologs, so not all of it need apply to this organism.
Class: Metabolism > Xenobiotics biodegradation and metabolism

[Catechol ortho-cleavage, catechol => 3-oxoadipate (module M00568, complete in this genome)]
1) Catechol => cis,cis-Muconate. Catechol + Oxygen <=> cis,cis-Muconate (R00817, EC 1.13.11.1). Catalysed by catechol 1,2-dioxygenase: LJPFL01_2394.
2) cis,cis-Muconate <=> (S)-5-Oxo-2,5-dihydrofuran-2-acetate (R06989, EC 5.5.1.1). Catalysed by muconate cycloisomerase: LJPFL01_2396.
3) (S)-5-Oxo-2,5-dihydrofuran-2-acetate <=> 2-Oxo-2,3-dihydrofuran-5-acetate (R06990, EC 5.3.3.4). Catalysed by muconolactone D-isomerase: LJPFL01_2395.
4) 2-Oxo-2,3-dihydrofuran-5-acetate => 3-Oxoadipate. 2-Oxo-2,3-dihydrofuran-5-acetate + H2O <=> 3-Oxoadipate (R02991, EC 3.1.1.24). Catalysed by 3-oxoadipate enol-lactonase: LJPFL01_2397.

[Further reactions]
  Cyclohexane-1-carboxylate => trans-4-Hydroxycyclohexanecarboxylate. Cyclohexane-1-carboxylate + 2 Reduced ferredoxin + Oxygen + 2 H+ <=> trans-4-Hydroxycyclohexanecarboxylate + 2 Oxidized ferredoxin + H2O (R13327, EC 1.14.15.40). Catalysed by ferredoxin, 2Fe-2S: LJPFL01_3068.
  2-Hydroxymuconate <=> gamma-Oxalocrotonate (R03966, EC 5.3.2.6). Catalysed by 4-oxalocrotonate tautomerase: LJPFL01_2163.
  3-Oxoadipyl-CoA => Succinyl-CoA + Acetyl-CoA. Succinyl-CoA + Acetyl-CoA <=> CoA + 3-Oxoadipyl-CoA (R00829, EC 2.3.1.16). Catalysed by acetyl-CoA acyltransferase: LJPFL01_2957, LJPFL01_4066.
  3-Hydroxypimeloyl-CoA => 3-Oxopimeloyl-CoA. 3-Hydroxypimeloyl-CoA + NAD+ <=> 3-Oxopimeloyl-CoA + NADH + H+ (R05305, EC 1.1.1.35). Catalysed by 3-hydroxyacyl-CoA dehydrogenase / enoyl-CoA hydratase / 3-hydroxybutyryl-CoA epimerase: LJPFL01_2956; 3-hydroxyacyl-CoA dehydrogenase / enoyl-CoA hydratase / 3-hydroxybutyryl-CoA epimerase / enoyl-CoA isomerase: LJPFL01_4065.
  3-Oxopimeloyl-CoA => Glutaryl-CoA. 3-Oxopimeloyl-CoA + CoA <=> Glutaryl-CoA + Acetyl-CoA (R05586, EC 2.3.1.16). Catalysed by acetyl-CoA acyltransferase: LJPFL01_2957, LJPFL01_4066.
  Crotonoyl-CoA => (S)-3-Hydroxybutanoyl-CoA. (S)-3-Hydroxybutanoyl-CoA <=> Crotonoyl-CoA + H2O (R03026, EC 4.2.1.17). Catalysed by enoyl-CoA hydratase: LJPFL01_2005; 3-hydroxyacyl-CoA dehydrogenase / enoyl-CoA hydratase / 3-hydroxybutyryl-CoA epimerase: LJPFL01_2956; 3-hydroxyacyl-CoA dehydrogenase / enoyl-CoA hydratase / 3-hydroxybutyryl-CoA epimerase / enoyl-CoA isomerase: LJPFL01_4065.
  (S)-3-Hydroxybutanoyl-CoA => Acetoacetyl-CoA. (S)-3-Hydroxybutanoyl-CoA + NADP+ <=> Acetoacetyl-CoA + NADPH + H+ (R01976, EC 1.1.1.157). Catalysed by 3-hydroxybutyryl-CoA dehydrogenase: LJPFL01_2007.
  Acetoacetyl-CoA => Acetyl-CoA. 2 Acetyl-CoA <=> CoA + Acetoacetyl-CoA (R00238, EC 2.3.1.16, 2.3.1.9). Catalysed by acetyl-CoA C-acetyltransferase: LJPFL01_3366; acetyl-CoA acyltransferase: LJPFL01_2957, LJPFL01_4066.

[Other genes on the map]
  LJPFL01_2399: 3-oxoadipate CoA-transferase subunit
  LJPFL01_2398: 3-oxoadipate CoA-transferase subunit

[Modules complete in this genome]
  Catechol ortho-cleavage, catechol => 3-oxoadipate (M00568)
